Pathway: Carotenoid biosynthesis - Pyrobaculum sp. WP30
KEGG pathway pyw00906
Organism: Pyrobaculum sp. WP30 (Prokaryotes > Archaea > Thermoproteota > Pyrobaculum)
Genes are placed on KEGG's reference pathway by orthology. The organism may not use every step.
Class: Metabolism > Metabolism of terpenoids and polyketides

## Bacterioruberin biosynthesis, archaea, lycopene => bacterioruberin (module M01041, partly present)
(1) Lycopene => Dihydroisopentenyldehydrorhodopin. Dimethylallyl diphosphate + Lycopene + H2O <=> Dihydroisopentenyldehydrorhodopin + Diphosphate (R12285, EC 2.5.1.150). Catalysed by lycopene elongase/hydratase (dihydrobisanhydrobacterioruberin-forming): PYWP30_01287.
(2) Dihydroisopentenyldehydrorhodopin => Isopentenyldehydrorhodopin. Dihydroisopentenyldehydrorhodopin + Acceptor <=> Isopentenyldehydrorhodopin + Reduced acceptor (R12708, EC 1.3.99.37). Catalysed by 1-hydroxy-2-isopentenylcarotenoid 3,4-desaturase: PYWP30_01285.
(3) Isopentenyldehydrorhodopin => Dihydrobisanhydrobacterioruberin. Dimethylallyl diphosphate + Isopentenyldehydrorhodopin + H2O <=> Dihydrobisanhydrobacterioruberin + Diphosphate (R12286, EC 2.5.1.150). Catalysed by lycopene elongase/hydratase (dihydrobisanhydrobacterioruberin-forming): PYWP30_01287.
(4) Dihydrobisanhydrobacterioruberin => Bisanhydrobacterioruberin. Dihydrobisanhydrobacterioruberin + Acceptor <=> Bisanhydrobacterioruberin + Reduced acceptor (R12709, EC 1.3.99.37). Catalysed by 1-hydroxy-2-isopentenylcarotenoid 3,4-desaturase: PYWP30_01285.
(5) Bisanhydrobacterioruberin => Monoanhydrobacterioruberin. Reaction R12712. No gene is listed for this step.
(6) Monoanhydrobacterioruberin => Bacterioruberin. Reaction R12711. No gene is listed for this step.

## Further reactions
Geranylgeranyl diphosphate => Prephytoene diphosphate. 2 Geranylgeranyl diphosphate <=> Diphosphate + Prephytoene diphosphate (R02065, EC 2.5.1.32). Catalysed by 15-cis-phytoene synthase: PYWP30_01286.
Prephytoene diphosphate => 15-cis-Phytoene. Prephytoene diphosphate <=> Diphosphate + 15-cis-Phytoene (R04218, EC 2.5.1.32). Catalysed by 15-cis-phytoene synthase: PYWP30_01286.
Prephytoene diphosphate => 15-cis-Phytoene. Prephytoene diphosphate <=> all-trans-Phytoene + Diphosphate (R07270, EC 2.5.1.32). Catalysed by 15-cis-phytoene synthase: PYWP30_01286.
